# Protein homeostasis > ubiquitin-proteasome system > membrane-associated protein degradation

Organism: Lotus japonicus
Source: MapMan bin assignment (MapMan store resource 543)

Protein homeostasis > ubiquitin-proteasome system > membrane-associated protein degradation > CDC48-NPL4-UFD1 chaperone complex (11):
- lotjagi1g1v0177300
- lotjagi1g1v0689100
- lotjagi1g1v0717900
- lotjagi1g1v0743800
- lotjagi2g1v0375600
- lotjagi3g1v0251100
- lotjagi3g1v0487400
- lotjagi4g1v0456800
- lotjagi5g1v0081500
- lotjagi6g1v0066700
- lotjagi6g1v0227500

Protein homeostasis > ubiquitin-proteasome system > membrane-associated protein degradation > ER-associated protein degradation (ERAD) (23):
lotjagi1g1v0550600, lotjagi1g1v0618700, lotjagi2g1v0083800, lotjagi2g1v0263400, lotjagi2g1v0277900, lotjagi2g1v0355900, lotjagi2g1v0371600, lotjagi2g1v0449600, lotjagi3g1v0002300, lotjagi3g1v0282100, lotjagi3g1v0505600, lotjagi4g1v0056900, lotjagi4g1v0136800, lotjagi4g1v0201200, lotjagi4g1v0443900, lotjagi4g1v0464700, lotjagi6g1v0138100, lotjagi6g1v0175300, lotjagi6g1v0209700, lotjagi6g1v0209900, lotjagi6g1v0235900, lotjagi6g1v0295800, lotjagi6g1v0342100

Protein homeostasis > ubiquitin-proteasome system > membrane-associated protein degradation > chloroplast-associated protein degradation (CHLORAD) (3):
lotjagi5g1v0178500, lotjagi3g1v0183800, lotjagi5g1v0259100

Protein homeostasis > ubiquitin-proteasome system > membrane-associated protein degradation > lipid droplet-associated protein degradation (LDAD) (1):
lotjagi5g1v0199500

Protein homeostasis > ubiquitin-proteasome system > membrane-associated protein degradation > inner nuclear membrane-associated protein degradation (INMAD) (3):
lotjagi1g1v0064900, lotjagi4g1v0010800, lotjagi6g1v0289700

Identifier: 19.2.4
Parent bin: Protein homeostasis > ubiquitin-proteasome system
Child terms with annotated genes: Protein homeostasis > ubiquitin-proteasome system > membrane-associated protein degradation > CDC48-NPL4-UFD1 chaperone complex (11); Protein homeostasis > ubiquitin-proteasome system > membrane-associated protein degradation > ER-associated protein degradation (ERAD) (23); Protein homeostasis > ubiquitin-proteasome system > membrane-associated protein degradation > chloroplast-associated protein degradation (CHLORAD) (3); Protein homeostasis > ubiquitin-proteasome system > membrane-associated protein degradation > lipid droplet-associated protein degradation (LDAD) (1); Protein homeostasis > ubiquitin-proteasome system > membrane-associated protein degradation > inner nuclear membrane-associated protein degradation (INMAD) (3)
